Organism: Xanthobacter versatilis. Proteins placed by automatic annotation (unreviewed entries).

Sub-pathway: lipid IV(A) from (3R)-3-hydroxytetradecanoyl-[acyl-carrier-protein] and UDP-N-acetyl-alpha-D-glucosamine
Step 2 of 6: UDP-3-O-acyl-N-acetylglucosamine deacetylase (EC 3.5.1.108). Genes: lpxC (Xaut_0329, A7IC44)
  a UDP-3-O-[(3R)-3-hydroxyacyl]-N-acetyl-alpha-D-glucosamine + H2O = a UDP-3-O-[(3R)-3-hydroxyacyl]-alpha-D-glucosamine + acetate [RHEA:67816]

Pathway: lipid IV(A) biosynthesis (glycolipid biosynthesis) in Xanthobacter versatilis.
